Leptospira interrogans serovar Lai str. 56601
=============================================

Carbohydrate-active enzymes of this genome, by CAZy family (locus or protein name [GenBank protein]).
Taxonomy ID: 189518
Lineage: cellular organisms; Bacteria; Pseudomonadati; Spirochaetota; Leptospiria; Leptospirales; Leptospiraceae; Leptospira; Leptospira interrogans; Leptospira interrogans serovar Lai
Glycoside Hydrolases (GH) in 15 proteins; GlycosylTransferases (GT) in 45 proteins; Carbohydrate Esterases (CE) in 1 proteins

GH3
  LA_2561 (NagZ) [AAN49761.1]
GH5
  LB_251 [AAN51810.1]
GH13
  LA_1466 [AAN48665.1]
GH18
  LA_0530 [AAN47729.1]
  LA_2208 [AAN49407.1]
  LA_4285 [AAN51483.1]
GH23
  LA0791 [AAN47990.1]
  LB_323 [AAN51882.1]
GH25
  LA_2997 (Acm) [AAN50195.2]
GH31
  LA2944 [AAN50142.1]
GH36
  LA_2918 (GalA) [AAN50116.1]
GH42
  LA_0035 [AAN47234.1]
GH102
  LA_3985 (MltA) [AAN51183.1]
GH171
  LA_2025 [AAN49224.2]
  LA_0544 [AAN47743.1]
GT2
  LA_0627 [AAN47826.1]
  LA0643 [AAN47842.1]
  LA1603 [AAN48802.1]
  LA1635 [AAN48834.1]
  LA1656 [AAN48855.1]
  LA1657 [AAN48856.1]
  LA1658 [AAN48857.1]
  LA1663 [AAN48862.1]
  LA_1664 (RfbF2) [AAN48863.1]
  LA1666 [AAN48865.1]
  LA1979 [AAN49178.1]
  LA1997 [AAN49196.1]
  LA2090 [AAN49289.1]
  LA2709 [AAN49908.1]
  LA2969 [AAN50167.1]
  LA3071 [AAN50269.1]
  LA3795 [AAN50993.1]
GT4
  LA0231 [AAN47430.1]
  LA0232 [AAN47431.1]
  LA0233 [AAN47432.1]
  LA1642 [AAN48841.1]
  LA1646 [AAN48845.1]
  LA2172 [AAN49371.1]
  LA2314 [AAN49513.1]
  LA3579 [AAN50777.1]
  LA3624 [AAN50822.1]
  LA4256 [AAN51455.1]
  LB_204 (MtfA) [AAN51763.1]
GT9
  LA_2173 (RfaF1) [AAN49372.1]
  LA_2688 (RfaF2) [AAN49887.2]
GT19
  LA_1096 (LpxB) [AAN48295.1]
GT26
  LA_1992 (TagA) [AAN49191.1]
GT28
  LA_2050 (MurG) [AAN49249.1]
GT30
  LA_1477 (KdtA) [AAN48675.1]
GT51
  LA1009 [AAN48208.1]
  LA1045 [AAN48244.1]
  LA1221 [AAN48420.1]
  LA2187 [AAN49386.1]
  LA3692 [AAN50890.1]
  LA4017 [AAN51215.1]
GT119
  LA_2754 (RodA) [AAN49953.2]
  LA_2049 (FtsW) [AAN49248.2]
GT121
  LA_2171 [AAN49370.2]
  LA_2089 [AAN49288.1]
GTnc
  LA1653 [AAN48852.1]
CE11
  LA_2306 (LpxC) [AAN49505.1]